Protein homeostasis > proteolysis > metallopeptidase activities > M48 families
Selaginella moellendorffii, MapMan bin assignment (PLAZA 5.0)

Identifier: 19.4.5.5
Parent bin: Protein homeostasis > proteolysis > metallopeptidase activities
Child terms with annotated genes: Protein homeostasis > proteolysis > metallopeptidase activities > M48 families > zinc metalloprotease (STE24) (1); Protein homeostasis > proteolysis > metallopeptidase activities > M48 families > zinc metalloprotease (OMA1) (1)

Protein homeostasis > proteolysis > metallopeptidase activities > M48 families > zinc metalloprotease (STE24) (1):
SMO364G0773

Protein homeostasis > proteolysis > metallopeptidase activities > M48 families > zinc metalloprotease (OMA1) (1):
SMO172G0194
